Metabolic network seed_Opt83333_1 of Escherichia coli (strain K12): one group of reactions.

- glutathione gamma-glutamylaminopeptidase (rxn00350): L-cysteinylglycine + L-glutamate <=> glutathione + H2O [cytoplasm]. Genes: peg.3380
- (5-Glutamyl)-peptide:amino-acid 5-glutamyltransferase (rxn02791): 3-cyano-L-alanine + H(+) + L-glutamate <=> gamma-glutamyl-beta-cyanoalanine + H2O [cytoplasm]. Genes: peg.3380
- gamma-glutamyltranspeptidase family protein (rxn02792): 3-cyano-L-alanine + H(+) + L-glutamate => gamma-glutamyl-beta-aminopropiononitrile + CO2 + H2O [cytoplasm]. Genes: peg.3380
- myristoyl-glycerol-3-phosphate O-acyltransferase (rxn10203): tetradecanoyl-CoA + sn-glycerol 3-phosphate => CoA + 1-tetradecanoyl-sn-glycerol 3-phosphate [cytoplasm]. Genes: (peg.1075 and peg.3951) or (peg.3007 and peg.3951)
- acyl-CoA:sn-glycerol-3-phosphate 1-O-acyltransferase (rxn10204): octadecanoyl-CoA + sn-glycerol 3-phosphate => CoA + 1-octadecanoyl-sn-glycero-3-phosphate [cytoplasm]. Genes: (peg.1075 and peg.3951) or (peg.3007 and peg.3951)
- 2-methylbutanoyl-CoA:[acyl-carrier-protein] transferase (rxn05358): CoA + 2-methylbutyryl-ACP <=> (2S)-2-methylbutanoyl-CoA + ACP [cytoplasm]. Genes: peg.1077
- 4-methyl-3-oxo-hexanoyl-ACP:malonyl-[acyl-carrier-protein] C-acyltransferase (decarboxylating) (rxn05359): Malonyl-acyl-carrierprotein- + 2-methylbutyryl-ACP => 4-methyl-3-oxo-hexanoyl-ACP + CO2 + ACP [cytoplasm]. Genes: peg.1076 and peg.1080
- 4-methyl-hexanoyl-ACP:malonyl-[acyl-carrier-protein] C-acyltransferase (decarboxylating) (rxn05363): Malonyl-acyl-carrierprotein- + 4-methyl-hexanoyl-ACP => 6-methyl-3-oxo-octanoyl-ACP + CO2 + ACP [cytoplasm]. Genes: peg.1076 and peg.1080
- 6-methyl-octanoyl-ACP:malonyl-[acyl-carrier-protein] C-acyltransferase (decarboxylating) (rxn05367): Malonyl-acyl-carrierprotein- + 6-methyl-octanoyl-ACP => 8-methyl-3-oxo-decanoyl-ACP + CO2 + ACP [cytoplasm]. Genes: peg.1076 and peg.1080
- 8-methyl-decanoyl-ACP:malonyl-[acyl-carrier-protein] C-acyltransferase (decarboxylating) (rxn05371): Malonyl-acyl-carrierprotein- + 8-methyl-decanoyl-ACP => CO2 + ACP + 10-methyl-3-oxo-dodecanoyl-ACP [cytoplasm]. Genes: peg.1076 and peg.1080
- 10-methyl-dodecanoyl-ACP:malonyl-[acyl-carrier-protein] C-acyltransferase (decarboxylating) (rxn05375): Malonyl-acyl-carrierprotein- + 10-methyl-dodecanoyl-ACP => CO2 + ACP + 12-methyl-3-oxo-tetra-decanoyl-ACP [cytoplasm]. Genes: peg.1076 and peg.1080
- 12-methyl-tetra-decanoyl-ACP:malonyl-[acyl-carrier-protein] C-acyltransferase (decarboxylating) (rxn05379): 12-methyl-tetra-decanoyl-ACP + Malonyl-acyl-carrierprotein- => CO2 + ACP + 14-methyl-3-oxo-hexa-decanoyl-ACP [cytoplasm]. Genes: peg.1076 and peg.1080
- 3-methylbutanoyl-CoA:[acyl-carrier-protein] transferase (rxn05383): 3-methylbutanoyl-CoA + ACP <=> isovaleryl-ACP + CoA [cytoplasm]. Genes: peg.1077
- 3-methylbutanoyl-ACP:malonyl-[acyl-carrier-protein] C-acyltransferase (decarboxylating) (rxn05384): isovaleryl-ACP + Malonyl-acyl-carrierprotein- => 5-methyl-3-oxo-hexanoyl-ACP + CO2 + ACP [cytoplasm]. Genes: peg.1076 and peg.1080
- 5-methyl-hexanoyl-ACP:malonyl-[acyl-carrier-protein] C-acyltransferase (decarboxylating) (rxn05388): Malonyl-acyl-carrierprotein- + 5-methyl-hexanoyl-ACP => 7-methyl-3-oxo-octanoyl-ACP + CO2 + ACP [cytoplasm]. Genes: peg.1076 and peg.1080
- 7-methyl-octanoyl-ACP:malonyl-[acyl-carrier-protein] C-acyltransferase (decarboxylating) (rxn05392): Malonyl-acyl-carrierprotein- + 7-methyl-octanoyl-ACP => 9-methyl-3-oxo-decanoyl-ACP + CO2 + ACP [cytoplasm]. Genes: peg.1076 and peg.1080
- 9-methyl-decanoyl-ACP:malonyl-[acyl-carrier-protein] C-acyltransferase (decarboxylating) (rxn05396): Malonyl-acyl-carrierprotein- + 9-methyl-decanoyl-ACP => CO2 + ACP + 11-methyl-3-oxo-dodecanoyl-ACP [cytoplasm]. Genes: peg.1076 and peg.1080
- 11-methyl-dodecanoyl-ACP:malonyl-[acyl-carrier-protein] C-acyltransferase (decarboxylating) (rxn05400): Malonyl-acyl-carrierprotein- + 11-methyl-dodecanoyl-ACP => CO2 + ACP + 13-methyl-3-oxo-tetra-decanoyl-ACP [cytoplasm]. Genes: peg.1076 and peg.1080
- 13-methyl-tetra-decanoyl-ACP:malonyl-[acyl-carrier-protein] C-acyltransferase (decarboxylating) (rxn05404): 13-methyl-tetra-decanoyl-ACP + Malonyl-acyl-carrierprotein- => CO2 + ACP + 15-methyl-3-oxo-hexa-decanoyl-ACP [cytoplasm]. Genes: peg.1076 and peg.1080
- 2-methylpropionyl-CoA:[acyl-carrier-protein] transferase (rxn05408): 2-methylpropanoyl-CoA + ACP <=> isobutyryl-ACP + CoA [cytoplasm]. Genes: peg.1077
- 2-methylpropionyl-ACP:malonyl-[acyl-carrier-protein] C-acyltransferase (decarboxylating) (rxn05409): isobutyryl-ACP + Malonyl-acyl-carrierprotein- => 4-methyl-3-oxo-pentanoyl-ACP + CO2 + ACP [cytoplasm]. Genes: peg.1076 and peg.1080
- 4-methyl-pentanoyl-ACP:malonyl-[acyl-carrier-protein] C-acyltransferase (decarboxylating) (rxn05413): Malonyl-acyl-carrierprotein- + 4-methyl-pentanoyl-ACP => 6-methyl-3-oxo-heptanoyl-ACP + CO2 + ACP [cytoplasm]. Genes: peg.1076 and peg.1080
- 6-methyl-heptanoyl-ACP:malonyl-[acyl-carrier-protein] C-acyltransferase (decarboxylating) (rxn05417): Malonyl-acyl-carrierprotein- + 6-methyl-heptanoyl-ACP => 8-methyl-3-oxo-nonanoyl-ACP + CO2 + ACP [cytoplasm]. Genes: peg.1076 and peg.1080
- 8-methyl-nonanoyl-ACP:malonyl-[acyl-carrier-protein] C-acyltransferase (decarboxylating) (rxn05421): Malonyl-acyl-carrierprotein- + 8-methyl-nonanoyl-ACP => CO2 + ACP + 10-methyl-3-oxo-undecanoyl-ACP [cytoplasm]. Genes: peg.1076 and peg.1080
- 10-methyl-undecanoyl-ACP:malonyl-[acyl-carrier-protein] C-acyltransferase (decarboxylating) (rxn05425): Malonyl-acyl-carrierprotein- + 10-methyl-undecanoyl-ACP => CO2 + ACP + 12-methyl-3-oxo-tridecanoyl-ACP [cytoplasm]. Genes: peg.1076 and peg.1080
- 12-methyl-tridecanoyl-ACP:malonyl-[acyl-carrier-protein] C-acyltransferase (decarboxylating) (rxn05429): 12-methyl-tridecanoyl-ACP + Malonyl-acyl-carrierprotein- => CO2 + ACP + 14-methyl-3-oxo-pentadecanoyl-ACP [cytoplasm]. Genes: peg.1076 and peg.1080
- 12-methyl-tetra-decanoyl-ACP:[acyl-carrier-protein] transferase (rxn05451): CoA + 12-methyl-tetra-decanoyl-ACP <=> fa4coa + ACP [cytoplasm]. Genes: peg.1077
- 14-methyl-hexa-decanoyl-ACP:[acyl-carrier-protein] transferase (rxn05452): CoA + 14-methyl-hexa-decanoyl-ACP <=> fa12coa + ACP [cytoplasm]. Genes: peg.1077
- 13-methyl-tetra-decanoyl-ACP:[acyl-carrier-protein] transferase (rxn05453): CoA + 13-methyl-tetra-decanoyl-ACP <=> fa3coa + ACP [cytoplasm]. Genes: peg.1077
- 15-methyl-hexa-decanoyl-ACP:[acyl-carrier-protein] transferase (rxn05454): CoA + 15-methyl-hexa-decanoyl-ACP <=> fa11coa + ACP [cytoplasm]. Genes: peg.1077
- 12-methyl-tridecanoyl-ACP:[acyl-carrier-protein] transferase (rxn05455): CoA + 12-methyl-tridecanoyl-ACP <=> fa1coa + ACP [cytoplasm]. Genes: peg.1077
- 14-methyl-pentadecanoyl-ACP:[acyl-carrier-protein] transferase (rxn05456): CoA + 14-methyl-pentadecanoyl-ACP <=> fa6coa + ACP [cytoplasm]. Genes: peg.1077
- stearyl-ACP:[acyl-carrier-protein] transferase (rxn05459): octadecanoyl-CoA + ACP <=> CoA + Octodecanoyl-ACP [cytoplasm]. Genes: peg.1077
- 3-Oxooctodecanoyl-ACP:malonyl-[acyl-carrier-protein] C-acyltransferase (decarboxylating) (rxn05460): palmitoyl-[acyl-carrier protein] + Malonyl-acyl-carrierprotein- => 3-Oxooctodecanoyl-ACP + CO2 + ACP [cytoplasm]. Genes: peg.1076 and peg.1080
- 1-tetradecanoyl-sn-glycerol 3-phosphate O-acyltransferase (n-C12:0) (rxn08083): 1-dodecanoyl-sn-glycerol 3-phosphate + Dodecanoyl-ACP => ACP + 1,2-didodecanoyl-sn-glycerol 3-phosphate [cytoplasm]. Genes: peg.2965
- 1-tetradec-7-enoyl-sn-glycerol 3-phosphate O-acyltransferase (n-C14:1) (rxn08085): (Z)-tetradec-7-enoyl-[acyl-carrier protein] + 1-(7Z-tetradecenoyl)-sn-glycero-3-phosphate(2-) => ACP + 1,2-ditetradec-7-enoyl-sn-glycerol 3-phosphate [cytoplasm]. Genes: peg.2965
- 1-hexadecanoyl-sn-glycerol 3-phosphate O-acyltransferase (n-C16:0) (rxn08086): O-(S-hexadecanoylpantetheine-4'-phosphoryl)-L-serine residue + 1-hexadecanoyl-sn-glycerol 3-phosphate => 1,2-dihexadecanoyl-sn-glycerol 3-phosphate + ACP [cytoplasm]. Genes: peg.2965
- 1-hexadec-7-enoyl-sn-glycerol 3-phosphate O-acyltransferase (n-C16:1) (rxn08087): Hexadecenoyl-ACP + 1-hexadec-9-enoyl-sn-glycerol 3-phosphate => ACP + 1,2-dihexadec-9-enoyl-sn-glycerol 3-phosphate [cytoplasm]. Genes: peg.2965
- 1-octadecanoyl-sn-glycerol 3-phosphate O-acyltransferase (n-C18:0) (rxn08088): Octadecanoyl-ACP + 1-octadecanoyl-sn-glycero-3-phosphate => 1,2-dioctadecanoyl-sn-glycerol 3-phosphate + ACP [cytoplasm]. Genes: peg.2965
- 1-octadec-7-enoyl-sn-glycerol 3-phosphate O-acyltransferase (n-C18:1) (rxn08089): Oleoyl-[acyl-carrier protein] + 1-octadec-11-enoyl-sn-glycerol 3-phosphate => ACP + 1,2-dioctadec-11-enoyl-sn-glycerol 3-phosphate [cytoplasm]. Genes: peg.2965
- glycerol-3-phosphate acyltransferase (C12:0) (rxn08546): sn-glycerol 3-phosphate + Dodecanoyl-ACP => 1-dodecanoyl-sn-glycerol 3-phosphate + ACP [cytoplasm]. Genes: (peg.1075 and peg.3951) or (peg.3007 and peg.3951)
- glycerol-3-phosphate acyltransferase (C14:1) (rxn08548): sn-glycerol 3-phosphate + (Z)-tetradec-7-enoyl-[acyl-carrier protein] => ACP + 1-(7Z-tetradecenoyl)-sn-glycero-3-phosphate(2-) [cytoplasm]. Genes: (peg.1075 and peg.3951) or (peg.3007 and peg.3951)
- glycerol-3-phosphate acyltransferase (C16:0) (rxn08549): sn-glycerol 3-phosphate + O-(S-hexadecanoylpantetheine-4'-phosphoryl)-L-serine residue => 1-hexadecanoyl-sn-glycerol 3-phosphate + ACP [cytoplasm]. Genes: (peg.1075 and peg.3951) or (peg.3007 and peg.3951)
- glycerol-3-phosphate acyltransferase (C16:1) (rxn08550): sn-glycerol 3-phosphate + Hexadecenoyl-ACP => ACP + 1-hexadec-9-enoyl-sn-glycerol 3-phosphate [cytoplasm]. Genes: (peg.1075 and peg.3951) or (peg.3007 and peg.3951)
- glycerol-3-phosphate acyltransferase (C18:0) (rxn08551): sn-glycerol 3-phosphate + Octadecanoyl-ACP => 1-octadecanoyl-sn-glycero-3-phosphate + ACP [cytoplasm]. Genes: (peg.1075 and peg.3951) or (peg.3007 and peg.3951)
- glycerol-3-phosphate acyltransferase (C18:1) (rxn08552): sn-glycerol 3-phosphate + Oleoyl-[acyl-carrier protein] => 1-octadec-11-enoyl-sn-glycerol 3-phosphate + ACP [cytoplasm]. Genes: (peg.1075 and peg.3951) or (peg.3007 and peg.3951)
- isoheptadecanoyl-glycerol-3-phosphate O-acyltransferase (rxn10205): sn-glycerol 3-phosphate + fa11coa => CoA + 1-isoheptadecanoyl-sn-glycerol 3-phosphate [cytoplasm]. Genes: (peg.1075 and peg.3951) or (peg.3007 and peg.3951)
- anteisoheptadecanoyl-glycerol-3-phosphate O-acyltransferase (rxn10206): sn-glycerol 3-phosphate + fa12coa => CoA + 1-anteisoheptadecanoyl-sn-glycerol 3-phosphate [cytoplasm]. Genes: (peg.1075 and peg.3951) or (peg.3007 and peg.3951)
- isotetradecanoyl-glycerol-3-phosphate O-acyltransferase (rxn10207): sn-glycerol 3-phosphate + fa1coa => CoA + 1-isotetradecanoyl-sn-glycerol 3-phosphate [cytoplasm]. Genes: (peg.1075 and peg.3951) or (peg.3007 and peg.3951)
- isopentadecanoyl-glycerol-3-phosphate O-acyltransferase (rxn10208): sn-glycerol 3-phosphate + fa3coa => CoA + 1-isopentadecanoyl-sn-glycerol 3-phosphate [cytoplasm]. Genes: (peg.1075 and peg.3951) or (peg.3007 and peg.3951)
- anteisopentadecanoyl-glycerol-3-phosphate O-acyltransferase (rxn10209): sn-glycerol 3-phosphate + fa4coa => CoA + 1-anteisopentadecanoyl-sn-glycerol 3-phosphate [cytoplasm]. Genes: (peg.1075 and peg.3951) or (peg.3007 and peg.3951)
- isohexadecanoyl-glycerol-3-phosphate O-acyltransferase (rxn10210): sn-glycerol 3-phosphate + fa6coa => CoA + 1-isohexadecanoyl-sn-glycerol 3-phosphate [cytoplasm]. Genes: (peg.1075 and peg.3951) or (peg.3007 and peg.3951)
- palmitoyl-1-acylglycerol-3-phosphate O-acyltransferase (rxn10211): hexadecanoyl-CoA + 1-hexadecanoyl-sn-glycerol 3-phosphate => CoA + 1,2-dihexadecanoyl-sn-glycerol 3-phosphate [cytoplasm]. Genes: peg.2965
- stearoyl-1-acylglycerol-3-phosphate O-acyltransferase (rxn10213): octadecanoyl-CoA + 1-octadecanoyl-sn-glycero-3-phosphate => CoA + 1,2-dioctadecanoyl-sn-glycerol 3-phosphate [cytoplasm]. Genes: peg.2965
- isoheptadecanoyl-1-acylglycerol-3-phosphate O-acyltransferase (rxn10214): fa11coa + 1-isoheptadecanoyl-sn-glycerol 3-phosphate => CoA + 1,2-diisoheptadecanoyl-sn-glycerol 3-phosphate [cytoplasm]. Genes: peg.2965
- anteisoheptadecanoyl-1-acylglycerol-3-phosphate O-acyltransferase (rxn10215): fa12coa + 1-anteisoheptadecanoyl-sn-glycerol 3-phosphate => CoA + 1,2-dianteisoheptadecanoyl-sn-glycerol 3-phosphate [cytoplasm]. Genes: peg.2965
- isotetradecanoyl-1-acylglycerol-3-phosphate O-acyltransferase (rxn10216): fa1coa + 1-isotetradecanoyl-sn-glycerol 3-phosphate => CoA + 1,2-diisotetradecanoyl-sn-glycerol 3-phosphate [cytoplasm]. Genes: peg.2965
- isopentadecanoyl-1-acylglycerol-3-phosphate O-acyltransferase (rxn10217): fa3coa + 1-isopentadecanoyl-sn-glycerol 3-phosphate => CoA + 1,2-diisopentadecanoyl-sn-glycerol 3-phosphate [cytoplasm]. Genes: peg.2965
- anteisopentadecanoyl-1-acylglycerol-3-phosphate O-acyltransferase (rxn10218): fa4coa + 1-anteisopentadecanoyl-sn-glycerol 3-phosphate => CoA + 1,2-dianteisopentadecanoyl-sn-glycerol 3-phosphate [cytoplasm]. Genes: peg.2965
- isohexadecanoyl-1-acylglycerol-3-phosphate O-acyltransferase (rxn10219): fa6coa + 1-isohexadecanoyl-sn-glycerol 3-phosphate => CoA + 1,2-diisohexadecanoyl-sn-glycerol 3-phosphate [cytoplasm]. Genes: peg.2965
- Acyl-[acyl-carrier-protein]:malonyl-[acyl-carrier-protein] C-acyltransferase (decarboxylating) (rxn05347): Acetyl-ACP + Malonyl-acyl-carrierprotein- => CO2 + acetoacetyl-[acp] + ACP [cytoplasm]. Genes: peg.2297
- Malonyl-CoA:[acyl-carrier-protein] S-malonyltransferase (rxn05465): malonyl-CoA + ACP <=> CoA + Malonyl-acyl-carrierprotein- [cytoplasm]. Genes: peg.1077
- (3R)-3-hydroxymyristoyl-[acyl-carrier protein]:UDP-3-O-[(3R)-3-hydroxymyristoyl]-alpha-D-glucosamine N-acetyltransferase (rxn06723): UDP-3-O-[(3R)-3-hydroxytetradecanoyl]-alpha-D-glucosamine + (3R)-3-Hydroxytetradecanoyl-[acyl-carrier protein] => UDP-2-N,3-O-bis[(3R)-3-hydroxytetradecanoyl]-alpha-D-glucosamine + ACP [cytoplasm]. Genes: peg.179
- (R)-3-Hydroxytetradecanoly-[acyl-carrier-protein]:UDP-N-acetyl-glucosamine 3-O-(3-hydroxytetradecanoyl)transferase (rxn06729): UDP-N-acetyl-alpha-D-glucosamine + (3R)-3-Hydroxytetradecanoyl-[acyl-carrier protein] => UDP-3-O-[(3R)-3-hydroxytetradecanoyl]-N-acetyl-alpha-D-glucosamine + ACP [cytoplasm]. Genes: peg.181
- dodecanoyl-[acyl-carrier-protein]:malonyl-[acyl-carrier-protein] C-acyltransferase (decarboxylating) (rxn05345): Dodecanoyl-ACP + Malonyl-acyl-carrierprotein- => CO2 + 3-oxotetradecanoyl-acp + ACP [cytoplasm]. Genes: peg.2297
- butyryl-[acyl-carrier protein]:malonyl-[acyl-carrier-protein] C-acyltransferase (decarboxylating) (rxn05346): Butyryl-ACP + Malonyl-acyl-carrierprotein- => CO2 + 3-Oxohexanoyl-[acp] + ACP [cytoplasm]. Genes: peg.2297
- hexanoyl-[acyl-carrier protein]:malonyl-[acyl-carrier-protein] C-acyltransferase (decarboxylating) (rxn05350): Hexanoyl-ACP + Malonyl-acyl-carrierprotein- => CO2 + 3-oxooctanoyl-acp + ACP [cytoplasm]. Genes: peg.2297
- Octanoyl-[acyl-carrier protein]:malonyl-[acyl-carrier-protein] C-acyltransferase (decarboxylating) (rxn05343): Octanoyl-ACP + Malonyl-acyl-carrierprotein- => CO2 + 3-oxodecanoyl-acp + ACP [cytoplasm]. Genes: peg.2297
- Decanoyl-[acyl-carrier protein]:malonyl-[acyl-carrier-protein] C-acyltransferase (decarboxylating) (rxn05348): Decanoyl-ACP + Malonyl-acyl-carrierprotein- => CO2 + 3-oxododecanoyl-acp + ACP [cytoplasm]. Genes: peg.2297
- Tetradecanoyl-[acyl-carrier protein]:malonyl-[acyl-carrier-protein] C-acyltransferase (decarboxylating) (rxn05344): myristoyl-[acyl-carrier protein] + Malonyl-acyl-carrierprotein- => CO2 + 3-oxohexadecanoyl-acp + ACP [cytoplasm]. Genes: peg.2297
- R05075 (rxn06848): alpha-Kdo-(2->4)-alpha-Kdo-(2->6)-(dodecanoyl)-lipid IVA (E. coli) + myristoyl-[acyl-carrier protein] => alpha-Kdo-(2->4)-alpha-Kdo-(2->6)-lipid A (E. coli) + ACP [cytoplasm]. Genes: peg.1839
- R05146 (rxn06865): alpha-Kdo-(2->4)-alpha-Kdo-(2->6)-lipid IVA (E. coli) + Dodecanoyl-ACP => alpha-Kdo-(2->4)-alpha-Kdo-(2->6)-(dodecanoyl)-lipid IVA (E. coli) + ACP [cytoplasm]. Genes: peg.1039 or peg.2351
- glycerol-3-phosphate acyltransferase (C14:0) (rxn08547): sn-glycerol 3-phosphate + myristoyl-[acyl-carrier protein] => 1-tetradecanoyl-sn-glycerol 3-phosphate + ACP [cytoplasm]. Genes: (peg.1075 and peg.3951) or (peg.3007 and peg.3951)
- myristoyl-1-acylglycerol-3-phosphate O-acyltransferase (rxn10212): tetradecanoyl-CoA + 1-tetradecanoyl-sn-glycerol 3-phosphate => CoA + 1,2-ditetradecanoyl-sn-glycerol 3-phosphate [cytoplasm]. Genes: peg.2965
- 1-tetradecanoyl-sn-glycerol 3-phosphate O-acyltransferase (n-C14:0) (rxn08084): 1-tetradecanoyl-sn-glycerol 3-phosphate + myristoyl-[acyl-carrier protein] => 1,2-ditetradecanoyl-sn-glycerol 3-phosphate + ACP [cytoplasm]. Genes: peg.2965
- glycerol-3-phosphate: acyl-coa acyltransferase (16:0) (rxn10202): hexadecanoyl-CoA + sn-glycerol 3-phosphate => CoA + 1-hexadecanoyl-sn-glycerol 3-phosphate [cytoplasm]. Genes: (peg.1075 and peg.3951) or (peg.3007 and peg.3951)
- (3R)-3-Hydroxybutanoyl-[acyl-carrier-protein] hydro-lyase (rxn05333): (R)-3-Hydroxydecanoyl-[acyl-carrier protein] <=> trans-Dec-2-enoyl-[acp] + H2O [cytoplasm]. Genes: peg.180 and peg.939
- (3R)-3-Hydroxybutanoyl-[acyl-carrier-protein] hydro-lyase (rxn05331): trans-Dodec-2-enoyl-[acp] + H2O <=> D-3-Hydroxydodecanoyl-[acp] [cytoplasm]. Genes: peg.180 and peg.939
- (3R)-3-Hydroxypalmitoyl-[acyl-carrier-protein] hydro-lyase (rxn05335): (3R)-3-Hydroxytetradecanoyl-[acyl-carrier protein] <=> (2E)-Tetradecenoyl-[acp] + H2O [cytoplasm]. Genes: peg.180 and peg.939
- (3R)-3-Hydroxypalmitoyl-[acyl-carrier-protein] hydro-lyase (rxn05332): trans-Hexadec-2-enoyl-[acp] + H2O <=> (3R)-3-Hydroxypalmitoyl-[acyl-carrier protein] [cytoplasm]. Genes: peg.180 and peg.939
- (3R)-3-Hydroxybutanoyl-[acyl-carrier-protein] hydro-lyase (rxn05329): trans-but-2-enoyl-[acp] + H2O <=> (3R)-3-Hydroxybutanoyl-[acyl-carrier protein] [cytoplasm]. Genes: peg.180 and peg.939
- (3R)-3-Hydroxybutanoyl-[acyl-carrier-protein] hydro-lyase (rxn05330): (2E)-Hexenoyl-[acp] + H2O <=> D-3-Hydroxyhexanoyl-[acp] [cytoplasm]. Genes: peg.180 and peg.939
- (3R)-3-Hydroxybutanoyl-[acyl-carrier-protein] hydro-lyase (rxn05334): (3R)-3-Hydroxyoctanoyl-[acyl-carrier protein] <=> (2E)-Octenoyl-[acp] + H2O [cytoplasm]. Genes: peg.180 and peg.939
- (3R)-3-Hydroxydecanoyl-[acyl-carrier-protein]:NADP+ oxidoreductase (rxn05338): NADP(+) + (R)-3-Hydroxydecanoyl-[acyl-carrier protein] <=> NADPH + 3-oxodecanoyl-acp [cytoplasm]. Genes: peg.1078
- (3R)-3-Hydroxydodecanoyl-[acyl-carrier-protein]:NADP+ oxidoreductase (rxn05340): NADP(+) + D-3-Hydroxydodecanoyl-[acp] <=> NADPH + 3-oxododecanoyl-acp [cytoplasm]. Genes: peg.1078
- (3R)-3-Hydroxytetradecanoyl-[acyl-carrier-protein]:NADP+ oxidoreductase (rxn05342): NADP(+) + (3R)-3-Hydroxytetradecanoyl-[acyl-carrier protein] <=> NADPH + 3-oxotetradecanoyl-acp [cytoplasm]. Genes: peg.1078
- (3R)-3-Hydroxypalmitoyl-[acyl-carrier-protein]:NADP+ oxidoreductase (rxn05336): NADP(+) + (3R)-3-Hydroxypalmitoyl-[acyl-carrier protein] <=> NADPH + 3-oxohexadecanoyl-acp [cytoplasm]. Genes: peg.1078
- (3R)-3-Hydroxybutanoyl-[acyl-carrier protein]:NADP+ oxidoreductase (rxn05339): NADP(+) + (3R)-3-Hydroxybutanoyl-[acyl-carrier protein] <=> NADPH + acetoacetyl-[acp] [cytoplasm]. Genes: peg.1078
- (3R)-3-Hydroxyhexanoyl-[acyl-carrier-protein]:NADP+ oxidoreductase (rxn05337): NADP(+) + D-3-Hydroxyhexanoyl-[acp] <=> NADPH + 3-Oxohexanoyl-[acp] [cytoplasm]. Genes: peg.1078
- (3R)-3-Hydroxyoctanoyl-[acyl-carrier-protein]:NADP+ oxidoreductase (rxn05341): NADP(+) + (3R)-3-Hydroxyoctanoyl-[acyl-carrier protein] <=> NADPH + 3-oxooctanoyl-acp [cytoplasm]. Genes: peg.1078
- butanoyl-CoA:acetyl-CoA C-butanoyltransferase (rxn00874): acetyl-CoA + butanoyl-CoA <=> 3-oxohexanoyl-CoA + CoA [cytoplasm]. Genes: peg.2199 or peg.2315 or peg.2797 or peg.3771
- acetyl-CoA:[acyl-carrier-protein] S-acetyltransferase (rxn05349): acetyl-CoA + ACP <=> CoA + Acetyl-ACP [cytoplasm]. Genes: peg.1076 and peg.1080
- succinyl-CoA:enzyme N6-(dihydrolipoyl)lysine S-succinyltransferase (rxn01872): succinyl-CoA + (R)-dihydrolipoamide <=> CoA + S-succinyl-dihydrolipoamide [cytoplasm]. Genes: peg.719
- 3-methylbutanoyl-CoA:enzyme N6-(dihydrolipoyl)lysine S-(3-methylbutanoyl)transferase (rxn06586): 3-methylbutanoyl-CoA + (R)-dihydrolipoamide <=> CoA + [Dihydrolipoyllysine-residue (2-methylpropanoyl)transferase] S-(3-methylbutanoyl)dihydrolipoyllysine [cytoplasm]
- Acetyl-CoA:D-glucosamine-1-phosphate N-acetyltransferase (rxn03638): acetyl-CoA + alpha-D-glucosamine 1-phosphate => CoA + N-acetyl-D-mannosamine 1-phosphate + H(+) [cytoplasm]. Genes: peg.3667
- Acetyl-CoA:glycine C-acetyltransferase (rxn00274): acetyl-CoA + glycine <=> (2S)-2-amino-3-oxobutanoate + CoA [cytoplasm]. Genes: peg.3553
- Succinyl-CoA:L-homoserine O-succinyltransferase (rxn01304): succinyl-CoA + L-homoserine => CoA + O-succinyl-L-homoserine [cytoplasm]. Genes: peg.3922
- acetyl-CoA:3-methyl-2-oxobutanoate C-acetyltransferase (thioester-hydrolysing, carboxymethyl-forming) (rxn00902): acetyl-CoA + 3-methyl-2-oxobutanoate + H2O => CoA + H(+) + (2S)-2-isopropylmalate [cytoplasm]. Genes: peg.75
- propanoyl-CoA:formate C-propanoyltransferase (rxn04794): propanoyl-CoA + formate <=> CoA + 2-oxobutanoate [cytoplasm]. Genes: peg.888 or peg.809 or peg.3060 or peg.3871
- propanoyl-CoA:phosphate propanoyltransferase (rxn00670): propanoyl-CoA + phosphate <=> CoA + propanoyl phosphate [cytoplasm]. Genes: peg.2271
- Acetyl-CoA:formate C-acetyltransferase (rxn00157): acetyl-CoA + formate <=> CoA + pyruvate [cytoplasm]. Genes: peg.888 or peg.809 or peg.3060 or peg.3871
- acetyl-CoA:phosphate acetyltransferase (rxn00173): acetyl-CoA + phosphate <=> CoA + acetyl phosphate [cytoplasm]. Genes: peg.2271
- acetyl-CoA:L-serine O-acetyltransferase (rxn00423): acetyl-CoA + L-serine => CoA + O-acetyl-L-serine [cytoplasm]. Genes: peg.3543
- Succinyl-CoA:2,3,4,5-tetrahydropyridine-2,6-dicarboxylate N-succinyltransferase (rxn03031): succinyl-CoA + (S)-2,3,4,5-tetrahydrodipicolinate + H2O <=> CoA + (S)-2-succinylamino-6-oxoheptanedioate [cytoplasm]. Genes: peg.166
- acetyl-CoA:enzyme N6-(dihydrolipoyl)lysine S-acetyltransferase (rxn01871): acetyl-CoA + (R)-dihydrolipoamide <=> CoA + (R)-S(6)-acetyldihydrolipoamide [cytoplasm]. Genes: peg.115
- Decanoyl-CoA:acetyl-CoA C-acyltransferase (rxn03243): decanoyl-CoA + acetyl-CoA <=> CoA + 3-oxododecanoyl-CoA [cytoplasm]. Genes: peg.2199 or peg.2315 or peg.2797 or peg.3771
- Acetyl-CoA:acetyl-CoA C-acetyltransferase (rxn00178): acetoacetyl-CoA + CoA <=> 2 acetyl-CoA [cytoplasm]. Genes: peg.2199 or peg.2315 or peg.2797 or peg.3771
- acetyl-CoA:propanoyl-CoA 2-C-acetyltransferase (rxn00676): acetyl-CoA + propanoyl-CoA <=> 2-methyl-3-oxobutanoyl-CoA + CoA [cytoplasm]. Genes: peg.2199 or peg.2315 or peg.2797 or peg.3771
- Hexanoyl-CoA:acetyl-CoA C-acyltransferase (rxn03248): 3-oxooctanoyl-CoA + CoA <=> hexanoyl-CoA + acetyl-CoA [cytoplasm]. Genes: peg.2199 or peg.2315 or peg.2797 or peg.3771
- Octanoyl-CoA:acetyl-CoA C-acyltransferase (rxn02680): octanoyl-CoA + acetyl-CoA <=> 3-oxodecanoyl-CoA + CoA [cytoplasm]. Genes: peg.2199 or peg.2315 or peg.2797 or peg.3771
- Lauroyl-CoA:acetyl-CoA C-acyltransferase (rxn06510): dodecanoyl-CoA + acetyl-CoA <=> 3-oxotetradecanoyl-CoA + CoA [cytoplasm]. Genes: peg.2199 or peg.2315 or peg.2797 or peg.3771
- myristoyl-CoA:acetylCoA C-myristoyltransferase (rxn02804): acetyl-CoA + tetradecanoyl-CoA <=> 3-oxohexadecanoyl-CoA + CoA [cytoplasm]. Genes: peg.2199 or peg.2315 or peg.2797 or peg.3771
- succinyl-CoA:L-arginine N2-succinyltransferase (rxn00601): succinyl-CoA + L-arginine => CoA + N(2)-succinyl-L-arginine + H(+) [cytoplasm]. Genes: peg.1730
- acetyl-CoA:oxaloacetate C-acetyltransferase (thioester-hydrolysing) (rxn00256): acetyl-CoA + oxaloacetate + H2O => citrate + CoA + H(+) [cytoplasm]. Genes: peg.712
- propanoyl-CoA:oxaloacetate C-propanoyltransferase (thioester-hydrolysing, 1-carboxyethyl-forming) (rxn00679): propanoyl-CoA + oxaloacetate + H2O => (2R,3S)-2-methylcitrate(3-) + CoA + H(+) [cytoplasm]. Genes: peg.330
- Acetyl-CoA:maltose O-acetyltransferase (rxn01133): acetyl-CoA + D-maltose => CoA + Acetyl-maltose [cytoplasm]. Genes: peg.455
- acetyl-CoA:glyoxylate C-acetyltransferase (thioester-hydrolysing, carboxymethyl-forming) (rxn00330): acetyl-CoA + glyoxylate + H2O => CoA + (S)-malate + H(+) [cytoplasm]. Genes: peg.2926 or peg.3923
- acetyl-CoA:L-glutamate N-acetyltransferase (rxn00192): acetyl-CoA + L-glutamate => CoA + N-acetyl-L-glutamate + H(+) [cytoplasm]. Genes: peg.2771
- 6-Carboxyhexanoyl-CoA:L-alanine C-carboxyhexanoyltransferase (decarboxylating) (rxn02297): L-alanine + H(+) + 6-carboxyhexanoyl-CoA => CoA + CO2 + (8S)-8-amino-7-oxononanoate [cytoplasm]. Genes: peg.762

Group: Transferases: acyltransferases (EC 2.3)
